# Foxo3
Organism: Rattus norvegicus (translated from human by orthology)
Evidence: text mining, prediction, high-throughput screens or automatic expansion of pathway diagrams; not curated as such by hand
Identifier: D3ZBQ1

Text-mined or predicted regulation:
- Phosphorylation at Ser7 by A6K6Z2 [REACH; PMID 30690320]; Rps6kb1 [REACH; PMID 29753766]
- Phosphorylation at Thr32 by A6K6Z2 [REACH; PMID 21777391, 22988968, 28498799, 29017179]; Ins1 [REACH, Sparser; PMID 12114024, 28675664]; A0A8I6G4B8 [REACH, Sparser; PMID 12114024, 28675664]; Il7 [REACH, Sparser; PMID 17190839, 22363451]; Ghrl [REACH; PMID 27574503]; Cdkn1b [REACH; PMID 16697662]; Pten [REACH; PMID 34247447]; Ddit3 [REACH; PMID 22761832]; Pgr [REACH; PMID 22848740]; Nr3c1 [REACH; PMID 22848740]; Il2 [REACH, Sparser; PMID 17190839]; Afap1l2 [REACH; PMID 22928011]; Tnf [REACH; PMID 19636295]; Mtor [RLIMS-P; PMID 28664915]; Egf [RLIMS-P, Sparser; PMID 21639915]; Bdnf [Sparser; PMID 15207915]
- Phosphorylation at Ser252 by A6K6Z2 [REACH; PMID 10102273, 21777391, 29017179]; Dyrk1a [REACH; PMID 27796319, 33316942]; Pten [REACH, Sparser; PMID 19424579, 34247447]; Mapk7 [REACH; PMID 24461365]; Nfkb1 [REACH; PMID 24068327]; Ghrl [REACH; PMID 27574503]; Sphk1 [REACH; PMID 21625639]; A0A8I5Y0P5 [REACH; PMID 25191523]; Ins1 [REACH; PMID 28675664]; A0A8I6G4B8 [REACH; PMID 28675664]; Kitlg [REACH, Sparser; PMID 14734530]; Igf1 [REACH; PMID 28774889]; Fst [REACH; PMID 20110348]; Rps6kb1 [REACH; PMID 29753766]; Cdkn1b [REACH; PMID 16697662]; Agt [REACH; PMID 33614226]; Prkaa2 [REACH; PMID 34421352]; A6JAE1 [REACH; PMID 34421352]; Rps6ka3 [KEA; PMID 17570479]
- Phosphorylation at Ser293 by Hadhb [REACH; PMID 25202904]; Cdk5 [REACH, Sparser; PMID 29433734]; A6K6Z2 [REACH; PMID 29309929]; Mapk7 [REACH; PMID 24461365]; Mapk8 [Sparser; PMID 32792864]; A6IW61 [Sparser; PMID 21443462]